A KEGG organism pathway
Organism: Porcisia hertigi (Eukaryotes > Protists > Euglenozoa > Kinetoplasts)
Derived from the reference map by orthology, which does not show that the pathway is active here.

Reactions:
3-Oxo-OPC8-CoA => OPC6-CoA. OPC6-CoA + Acetyl-CoA <=> CoA + 3-Oxo-OPC8-CoA (R07891, EC 2.3.1.16). Catalysed by acetyl-CoA acyltransferase: JKF63_03889 (94289963), JKF63_03890 (94289964), JKF63_04843 (94290892).
3-Oxo-OPC6-CoA => OPC4-CoA. OPC4-CoA + Acetyl-CoA <=> CoA + 3-Oxo-OPC6-CoA (R07895, EC 2.3.1.16). Catalysed by acetyl-CoA acyltransferase: JKF63_03889, JKF63_03890, JKF63_04843.
3-Oxo-OPC4-CoA => (+)-7-Isojasmonic acid CoA. (+)-7-Isojasmonic acid CoA + Acetyl-CoA <=> CoA + 3-Oxo-OPC4-CoA (R07899, EC 2.3.1.16). Catalysed by acetyl-CoA acyltransferase: JKF63_03889, JKF63_03890, JKF63_04843.

The pathway described above: alpha-Linolenic acid metabolism - Porcisia hertigi
KEGG pathway phet00592
Class: Metabolism > Lipid metabolism
